Biotin metabolism - Ehrlichia ruminantium Welgevonden (France)
KEGG pathway erw00780
Organism: Ehrlichia ruminantium Welgevonden (France) (Prokaryotes > Bacteria > Alphaproteobacteria > Ehrlichia)
The steps and any description are KEGG's general ones. This genome's genes are matched to them by orthology.
Class: Metabolism > Metabolism of cofactors and vitamins

[Biotin biosynthesis, pimeloyl-ACP/CoA => biotin (module M00123, complete in this genome)]
1. Pimeloyl-[acyl-carrier protein] => 8-Amino-7-oxononanoate. Pimeloyl-[acyl-carrier protein] + L-Alanine <=> 8-Amino-7-oxononanoate + Acyl-carrier protein + CO2 (R10124, EC 2.3.1.47). Catalysed by 8-amino-7-oxononanoate synthase: bioF (ERWE_CDS_01730).
2. New starting compound: Pimeloyl-CoA => 8-Amino-7-oxononanoate. Pimeloyl-CoA + L-Alanine <=> 8-Amino-7-oxononanoate + CoA + CO2 (R03210, EC 2.3.1.47). Catalysed by 8-amino-7-oxononanoate synthase: bioF.
3. 8-Amino-7-oxononanoate => 7,8-Diaminononanoate. S-Adenosyl-L-methionine + 8-Amino-7-oxononanoate <=> S-Adenosyl-4-methylthio-2-oxobutanoate + 7,8-Diaminononanoate (R03231, EC 2.6.1.62). Catalysed by adenosylmethionine---8-amino-7-oxononanoate aminotransferase: bioA (ERWE_CDS_03990).
4. 7,8-Diaminononanoate => Dethiobiotin. ATP + 7,8-Diaminononanoate + CO2 <=> ADP + Orthophosphate + Dethiobiotin (R03182, EC 6.3.3.3). Catalysed by dethiobiotin synthetase: bioD (ERWE_CDS_09020).
5. Dethiobiotin => Biotin. Dethiobiotin + Sulfur donor + 2 S-Adenosyl-L-methionine + 2 e- + 2 H+ <=> Biotin + 2 L-Methionine + 2 5'-Deoxyadenosine (R01078, EC 2.8.1.6). Catalysed by biotin synthase: bioB (ERWE_CDS_06820).

[Pimeloyl-ACP biosynthesis, BioC-BioH pathway, malonyl-ACP => pimeloyl-ACP (module M00572, partly present)]
1. Malonyl-[acyl-carrier protein] => Malonyl-[acp] methyl ester. S-Adenosyl-L-methionine + Malonyl-[acyl-carrier protein] <=> S-Adenosyl-L-homocysteine + Malonyl-[acp] methyl ester (R09543, EC 2.1.1.197). Catalysed by malonyl-CoA O-methyltransferase: ERWE_CDS_00090.
2. Malonyl-[acp] methyl ester => 3-Ketoglutaryl-[acp] methyl ester. Malonyl-[acp] methyl ester + Malonyl-[acyl-carrier protein] <=> 3-Ketoglutaryl-[acp] methyl ester + CO2 + Acyl-carrier protein (R10115, EC 2.3.1.179). Catalysed by 3-oxoacyl-[acyl-carrier-protein] synthase II: fabF (ERWE_CDS_02170).
3. 3-Ketoglutaryl-[acp] methyl ester => 3-Hydroxyglutaryl-[acp] methyl ester. 3-Ketoglutaryl-[acp] methyl ester + NADPH + H+ <=> 3-Hydroxyglutaryl-[acp] methyl ester + NADP+ (R10116, EC 1.1.1.100). Catalysed by 3-oxoacyl-[acyl-carrier protein] reductase: fabG (ERWE_CDS_03960).
4. 3-Hydroxyglutaryl-[acp] methyl ester => Enoylglutaryl-[acp] methyl ester. 3-Hydroxyglutaryl-[acp] methyl ester <=> Enoylglutaryl-[acp] methyl ester + H2O (R10117, EC 4.2.1.59). Catalysed by 3-hydroxyacyl-[acyl-carrier-protein] dehydratase: fabZ (ERWE_CDS_08770).
5. Enoylglutaryl-[acp] methyl ester => Glutaryl-[acp] methyl ester. Enoylglutaryl-[acp] methyl ester + NADPH + H+ <=> Glutaryl-[acp] methyl ester + NADP+ (R10118, EC 1.3.1.10). Catalysed by enoyl-[acyl-carrier protein] reductase I: fabI (ERWE_CDS_02920).
6. Glutaryl-[acp] methyl ester => 3-Ketopimeloyl-[acp] methyl ester. Glutaryl-[acp] methyl ester + Malonyl-[acyl-carrier protein] <=> 3-Ketopimeloyl-[acp] methyl ester + CO2 + Acyl-carrier protein (R10119, EC 2.3.1.179). Catalysed by 3-oxoacyl-[acyl-carrier-protein] synthase II: fabF.
7. 3-Ketopimeloyl-[acp] methyl ester => 3-Hydroxypimeloyl-[acp] methyl ester. 3-Ketopimeloyl-[acp] methyl ester + NADPH + H+ <=> 3-Hydroxypimeloyl-[acp] methyl ester + NADP+ (R10120, EC 1.1.1.100). Catalysed by 3-oxoacyl-[acyl-carrier protein] reductase: fabG.
8. 3-Hydroxypimeloyl-[acp] methyl ester => Enoylpimeloyl-[acp] methyl ester. 3-Hydroxypimeloyl-[acp] methyl ester <=> Enoylpimeloyl-[acp] methyl ester + H2O (R10121, EC 4.2.1.59). Catalysed by 3-hydroxyacyl-[acyl-carrier-protein] dehydratase: fabZ.
9. Enoylpimeloyl-[acp] methyl ester => Pimeloyl-[acyl-carrier protein] methyl ester. Enoylpimeloyl-[acp] methyl ester + NADPH + H+ <=> Pimeloyl-[acyl-carrier protein] methyl ester + NADP+ (R10122, EC 1.3.1.10). Catalysed by enoyl-[acyl-carrier protein] reductase I: fabI.
10. Pimeloyl-[acyl-carrier protein] methyl ester => Pimeloyl-[acyl-carrier protein]. Reaction R09725. No gene is listed for this step.

[Further reactions]
8-Amino-7-(carboxyamino)nonanoate => Dethiobiotin. 8-Amino-7-(carboxyamino)nonanoate + ATP <=> Dethiobiotin + ADP + Orthophosphate (R12934, EC 6.3.3.3). Catalysed by dethiobiotin synthetase: bioD.
Biotin => Biotinyl-5'-AMP. ATP + Biotin <=> Diphosphate + Biotinyl-5'-AMP (R01074, EC 6.3.4.15). Catalysed by BirA family transcriptional regulator, biotin operon repressor / biotin---[acetyl-CoA-carboxylase] ligase: birA (ERWE_CDS_02560).
Biotinyl-5'-AMP => Holo-[carboxylase]. Biotinyl-5'-AMP + Apo-[carboxylase] <=> AMP + Holo-[carboxylase] (R05145, EC 6.3.4.15). Catalysed by BirA family transcriptional regulator, biotin operon repressor / biotin---[acetyl-CoA-carboxylase] ligase: birA.

[Modules complete in this genome]
Biotin biosynthesis, pimeloyl-ACP/CoA => biotin (M00123)
